Organism: Marinifilum breve. Proteins placed by automatic annotation (unreviewed entries).

Other members. Genes: efp (DF185_21555, A0A2V3ZRM6)

Pathway: polypeptide chain elongation (protein biosynthesis) in Marinifilum breve.
